A KEGG organism pathway
Organism: Chitinophaga filiformis (Prokaryotes > Bacteria > Bacteroidota > Chitinophaga)
Genes are placed on KEGG's reference pathway by orthology. The organism may not use every step.

Reaction sequence 1:
1. Pimeloyl-[acyl-carrier protein] => 8-Amino-7-oxononanoate. Pimeloyl-[acyl-carrier protein] + L-Alanine <=> 8-Amino-7-oxononanoate + Acyl-carrier protein + CO2 (R10124, EC 2.3.1.47). Catalysed by 8-amino-7-oxononanoate synthase: MYF79_13890, MYF79_14120, MYF79_11895.
2. New starting compound: Pimeloyl-CoA => 8-Amino-7-oxononanoate. Pimeloyl-CoA + L-Alanine <=> 8-Amino-7-oxononanoate + CoA + CO2 (R03210, EC 2.3.1.47). Catalysed by 8-amino-7-oxononanoate synthase: MYF79_13890, MYF79_14120, MYF79_11895.
3. 8-Amino-7-oxononanoate => 7,8-Diaminononanoate. S-Adenosyl-L-methionine + 8-Amino-7-oxononanoate <=> S-Adenosyl-4-methylthio-2-oxobutanoate + 7,8-Diaminononanoate (R03231, EC 2.6.1.62). Catalysed by adenosylmethionine---8-amino-7-oxononanoate aminotransferase: bioA (MYF79_11990).
4. 7,8-Diaminononanoate => Dethiobiotin. ATP + 7,8-Diaminononanoate + CO2 <=> ADP + Orthophosphate + Dethiobiotin (R03182, EC 6.3.3.3). Catalysed by dethiobiotin synthetase: bioD (MYF79_19535).
5. Dethiobiotin => Biotin. Dethiobiotin + Sulfur donor + 2 S-Adenosyl-L-methionine + 2 e- + 2 H+ <=> Biotin + 2 L-Methionine + 2 5'-Deoxyadenosine (R01078, EC 2.8.1.6). Catalysed by biotin synthase: bioB (MYF79_11570).

Reaction sequence 2 (genes listed for only part of it):
1. Malonyl-[acyl-carrier protein] => Malonyl-[acp] methyl ester. Reaction R09543. No gene is listed for this step.
2. Malonyl-[acp] methyl ester => 3-Ketoglutaryl-[acp] methyl ester. Malonyl-[acp] methyl ester + Malonyl-[acyl-carrier protein] <=> 3-Ketoglutaryl-[acp] methyl ester + CO2 + Acyl-carrier protein (R10115, EC 2.3.1.179, 2.3.1.41). Catalysed by 3-oxoacyl-[acyl-carrier-protein] synthase I: MYF79_14840, MYF79_29925, MYF79_09230, MYF79_09260, MYF79_09285; 3-oxoacyl-[acyl-carrier-protein] synthase II: fabF (MYF79_15185), fabF (MYF79_00880), fabF (MYF79_01880).
3. 3-Ketoglutaryl-[acp] methyl ester => 3-Hydroxyglutaryl-[acp] methyl ester. 3-Ketoglutaryl-[acp] methyl ester + NADPH + H+ <=> 3-Hydroxyglutaryl-[acp] methyl ester + NADP+ (R10116, EC 1.1.1.100). Catalysed by 3-oxoacyl-[acyl-carrier protein] reductase: MYF79_17925, MYF79_22105, MYF79_24455, MYF79_00765, MYF79_00770, MYF79_00830, fabG (MYF79_04325), MYF79_07345, fabG (MYF79_09225).
4. 3-Hydroxyglutaryl-[acp] methyl ester => Enoylglutaryl-[acp] methyl ester. 3-Hydroxyglutaryl-[acp] methyl ester <=> Enoylglutaryl-[acp] methyl ester + H2O (R10117, EC 4.2.1.59). Catalysed by 3-hydroxyacyl-[acyl-carrier-protein] dehydratase: MYF79_14835, MYF79_09310.
5. Enoylglutaryl-[acp] methyl ester => Glutaryl-[acp] methyl ester. Enoylglutaryl-[acp] methyl ester + NADPH + H+ <=> Glutaryl-[acp] methyl ester + NADP+ (R10118, EC 1.3.1.10). Catalysed by enoyl-[acyl-carrier protein] reductase I: MYF79_30145.
6. Glutaryl-[acp] methyl ester => 3-Ketopimeloyl-[acp] methyl ester. Glutaryl-[acp] methyl ester + Malonyl-[acyl-carrier protein] <=> 3-Ketopimeloyl-[acp] methyl ester + CO2 + Acyl-carrier protein (R10119, EC 2.3.1.179, 2.3.1.41). Catalysed by 3-oxoacyl-[acyl-carrier-protein] synthase I: MYF79_14840, MYF79_29925, MYF79_09230, MYF79_09260, MYF79_09285; 3-oxoacyl-[acyl-carrier-protein] synthase II: fabF.
7. 3-Ketopimeloyl-[acp] methyl ester => 3-Hydroxypimeloyl-[acp] methyl ester. 3-Ketopimeloyl-[acp] methyl ester + NADPH + H+ <=> 3-Hydroxypimeloyl-[acp] methyl ester + NADP+ (R10120, EC 1.1.1.100). Catalysed by 3-oxoacyl-[acyl-carrier protein] reductase: MYF79_17925, MYF79_22105, MYF79_24455, MYF79_00765, MYF79_00770, MYF79_00830, fabG, MYF79_07345.
8. 3-Hydroxypimeloyl-[acp] methyl ester => Enoylpimeloyl-[acp] methyl ester. 3-Hydroxypimeloyl-[acp] methyl ester <=> Enoylpimeloyl-[acp] methyl ester + H2O (R10121, EC 4.2.1.59). Catalysed by 3-hydroxyacyl-[acyl-carrier-protein] dehydratase: MYF79_14835, MYF79_09310.
9. Enoylpimeloyl-[acp] methyl ester => Pimeloyl-[acyl-carrier protein] methyl ester. Enoylpimeloyl-[acp] methyl ester + NADPH + H+ <=> Pimeloyl-[acyl-carrier protein] methyl ester + NADP+ (R10122, EC 1.3.1.10). Catalysed by enoyl-[acyl-carrier protein] reductase I: MYF79_30145.
10. Pimeloyl-[acyl-carrier protein] methyl ester => Pimeloyl-[acyl-carrier protein]. Reaction R09725. No gene is listed for this step.

Further reactions:
* 8-Amino-7-(carboxyamino)nonanoate => Dethiobiotin. 8-Amino-7-(carboxyamino)nonanoate + ATP <=> Dethiobiotin + ADP + Orthophosphate (R12934, EC 6.3.3.3). Catalysed by dethiobiotin synthetase: bioD.
* Biotin => Biotinyl-5'-AMP. ATP + Biotin <=> Diphosphate + Biotinyl-5'-AMP (R01074, EC 6.3.4.15). Catalysed by BirA family transcriptional regulator, biotin operon repressor / biotin---[acetyl-CoA-carboxylase] ligase: MYF79_02415.
* Biotinyl-5'-AMP => Holo-[carboxylase]. Biotinyl-5'-AMP + Apo-[carboxylase] <=> AMP + Holo-[carboxylase] (R05145, EC 6.3.4.15). Catalysed by BirA family transcriptional regulator, biotin operon repressor / biotin---[acetyl-CoA-carboxylase] ligase: MYF79_02415.

This pathway is Biotin metabolism - Chitinophaga filiformis.
KEGG pathway cfil00780
Class: Metabolism > Metabolism of cofactors and vitamins

Biotin (vitamin H or vitamin B7) is the essential cofactor of biotin-dependent carboxylases, such as pyruvate carboxylase and acetyl-CoA carboxylase. Mammals cannot synthesize biotin, while in bacteria, fungi, and plants it is synthesized from pimelate thioester through different pathways. In E. coli and many organisms, pimelate thioester is derived from malonyl-ACP. The pathway starts with the methylation to malonyl-ACP methyl ester, followed by the fatty acid chain elongation cycle to form pimeloyl-ACP methyl ester, which is then demethylated to form pimeloyl-ACP. Pimeloyl-ACP is converted to biotin through the final four steps in the biotin bicyclic ring assembly, which are conserved among biotin-producing organisms. In B. subtilis, biotin is derived from pimeloyl-ACP formed by oxidative cleavage of long-chain acyl-ACPs. Some bacteria synthesize biotin from pimeloyl-CoA derived from pimelate. Biotin is covalently attached to biotin-dependent carboxylase by biotin protein ligase, also known as holocarboxylase synthase in mammals, to form an active holocarboxylase. After degradation of the biotinylated carboxylase into biocytin, it is further degraded by biotinidase to release free biotin, which is recycled in holocarboxylase synthesis. Biotin is catabolized by beta-oxidation of the valeric acid side chain or oxidation of sulfur in the heterocyclic ring.

Modules complete in this genome:
* Biotin biosynthesis, pimeloyl-ACP/CoA => biotin (M00123)
